Pathway: Carbon fixation in photosynthetic organisms - Rhizobium rosettiformans
KEGG pathway rros00710
Organism: Rhizobium rosettiformans (Prokaryotes > Bacteria > Alphaproteobacteria > Rhizobium)
The steps and any description are KEGG's general ones. This genome's genes are matched to them by orthology.
Only part of this genome's gene assignments is listed here.
Class: Metabolism > Energy metabolism

CAM (Crassulacean acid metabolism), light (module M00169, complete in this genome)
1) (S)-Malate <=> Pyruvate + CO2. (S)-Malate + NADP+ <=> Pyruvate + CO2 + NADPH + H+ (R00216, EC 1.1.1.40). Catalysed by malate dehydrogenase (oxaloacetate-decarboxylating)(NADP+): D4A92_08600, D4A92_18525.
2) Pyruvate => Phosphoenolpyruvate. ATP + Pyruvate + Orthophosphate <=> AMP + Phosphoenolpyruvate + Diphosphate (R00206, EC 2.7.9.1). Catalysed by pyruvate, orthophosphate dikinase: D4A92_12595.

Reductive pentose phosphate cycle (Calvin cycle) (module M00165, partly present)
1) CO2 + D-Ribulose 1,5-bisphosphate => 3-Phospho-D-glycerate. Reaction R00024.
2) 3-Phospho-D-glycerate => 3-Phospho-D-glyceroyl phosphate. ATP + 3-Phospho-D-glycerate <=> ADP + 3-Phospho-D-glyceroyl phosphate (R01512, EC 2.7.2.3). Catalysed by phosphoglycerate kinase: D4A92_00780.
3) 3-Phospho-D-glyceroyl phosphate => D-Glyceraldehyde 3-phosphate. D-Glyceraldehyde 3-phosphate + Orthophosphate + NAD+ <=> 3-Phospho-D-glyceroyl phosphate + NADH + H+ (R01061, EC 1.2.1.12). Catalysed by glyceraldehyde 3-phosphate dehydrogenase (phosphorylating): gap (D4A92_00765).
4) D-Glyceraldehyde 3-phosphate <=> Glycerone phosphate (R01015, EC 5.3.1.1). Catalysed by triosephosphate isomerase (TIM): D4A92_17065.
5) D-Glyceraldehyde 3-phosphate + Glycerone phosphate => D-Fructose 1,6-bisphosphate. D-Fructose 1,6-bisphosphate <=> Glycerone phosphate + D-Glyceraldehyde 3-phosphate (R01068, EC 4.1.2.13). Catalysed by fructose-bisphosphate aldolase, class I: D4A92_00785.
6) D-Fructose 1,6-bisphosphate => D-Fructose 6-phosphate. Reaction R00762.
7) D-Fructose 6-phosphate + D-Glyceraldehyde 3-phosphate <=> D-Erythrose 4-phosphate + D-Xylulose 5-phosphate (R01067, EC 2.2.1.1). Catalysed by transketolase: tkt (D4A92_00760), D4A92_22310, D4A92_22315.
8) D-Erythrose 4-phosphate + Glycerone phosphate => Sedoheptulose 1,7-bisphosphate. Sedoheptulose 1,7-bisphosphate <=> Glycerone phosphate + D-Erythrose 4-phosphate (R01829, EC 4.1.2.13). Catalysed by fructose-bisphosphate aldolase, class I: D4A92_00785.
9) From the product of step 7: D-Erythrose 4-phosphate + D-Fructose 6-phosphate => Sedoheptulose 7-phosphate + D-Glyceraldehyde 3-phosphate. Sedoheptulose 7-phosphate + D-Glyceraldehyde 3-phosphate <=> D-Erythrose 4-phosphate + D-Fructose 6-phosphate (R08575, EC 2.2.1.2). Catalysed by transaldolase: tal (D4A92_01615).
10) From the product of step 8: Sedoheptulose 1,7-bisphosphate => Sedoheptulose 7-phosphate. Reaction R01845.
11) Sedoheptulose 7-phosphate + D-Glyceraldehyde 3-phosphate <=> D-Ribose 5-phosphate + D-Xylulose 5-phosphate (R01641, EC 2.2.1.1). Catalysed by transketolase: tkt, D4A92_22310, D4A92_22315.
12) D-Ribose 5-phosphate <=> D-Ribulose 5-phosphate (R01056, EC 5.3.1.6). Catalysed by ribose 5-phosphate isomerase A: rpiA (D4A92_18600).
13) From the product of step 11: D-Xylulose 5-phosphate => D-Ribulose 5-phosphate. D-Ribulose 5-phosphate <=> D-Xylulose 5-phosphate (R01529, EC 5.1.3.1). Catalysed by ribulose-phosphate 3-epimerase: D4A92_18190.
14) D-Ribulose 5-phosphate => D-Ribulose 1,5-bisphosphate. Reaction R01523.

Further reactions
* Oxaloacetate => (S)-Malate. (S)-Malate + NAD+ <=> Oxaloacetate + NADH + H+ (R00342, EC 1.1.1.37). Catalysed by malate dehydrogenase: mdh (D4A92_04775).
* Oxaloacetate => Phosphoenolpyruvate. ATP + Oxaloacetate <=> ADP + Phosphoenolpyruvate + CO2 (R00341, EC 4.1.1.49). Catalysed by phosphoenolpyruvate carboxykinase (ATP): D4A92_06165.

Modules complete in this genome
* CAM (Crassulacean acid metabolism), light (M00169)
